Organism: Helianthus annuus

Inferred computationally, by protein orthology, from the curated rice pathway; names of forms and residue numbers follow that pathway's proteins.

Steps (the source gives no order; links and order are inferred where one step's product is used by another):

(1) NPR1/NH1 activated by SA and Cu2+
Equation: Cu2+ + ST + LOC110893723 → activated NPR1/NH1
Compartment: cytosol
Where:
  ST = salicylate
  activated NPR1/NH1 = complex of Cu2+, ST, LOC110893723
Followed by: step 2

(2) Nuclear uptake of activated NPR1/NH1
Equation: activated NPR1/NH1 [cytosol] → activated NPR1/NH1 [nucleoplasm]
Followed by: step 3

(3) TGA2/4 like binds activated NPR1/NH1
Equation: activated NPR1/NH1 + TGA2/4 like → TGA/activated NPR1
Compartment: nucleoplasm
Where:
  TGA2/4 like = any of Homologues of OS03G0318600, Homologues of OS01G0859500
  Homologues of OS03G0318600 = any of LOC110895842, LOC110865794, LOC110908345, LOC110897411
  Homologues of OS01G0859500 = any of LOC110926719, LOC110898101
  TGA/activated NPR1 = complex of activated NPR1/NH1, TGA2/4 like
Followed by: step 4

(4) SSN2 binds TGA/activated NPR1
Equation: LOC110915849 + TGA/activated NPR1 → TGA/NPR1/SSN2 complex
Compartment: nucleoplasm
Where:
  TGA/NPR1/SSN2 complex = complex of TGA/activated NPR1, LOC110915849

(5) Formation of EDS1/PAD4 complex
Equation: LOC110886215 + Homologues of PAD4/EDS1 (Os09g0392100) → EDS1/PAD4 complex
Compartment: cytosol
Positive regulators: ST
Where:
  Homologues of PAD4/EDS1 (Os09g0392100) = any of LOC110941662, LOC110919465
  EDS1/PAD4 complex = complex of LOC110886215, Homologues of PAD4/EDS1 (Os09g0392100)
Followed by: step 6

(6) Nuclear uptake of EDs1/PAD4 complex
Equation: EDS1/PAD4 complex [cytosol] → EDS1/PAD4 complex [nucleoplasm]
Followed by: step 7

(7) Transcription of ICS1(Os09g0361500)
Outputs: LOC110907858
Compartment: nucleoplasm
Positive regulators: activated CaM/CBP60g/SARD1 complex | EDS1/PAD4 complex | CPK5/Ca2+/WRKY complex
Inhibited by: activated CaM/CBP60a complex
Where:
  activated CaM/CBP60g/SARD1 complex = complex of Homologues of Os02g0177800, LOC110923056, CaM/Ca2+
  Homologues of Os02g0177800 = any of LOC110878379, LOC110940219, LOC110916842, LOC110926289
  CaM/Ca2+ = complex of Ca2+, Ghost homologue of CaM
  activated CaM/CBP60a complex = complex of Homologues of Os03g0436300, CaM/Ca2+
  Homologues of Os03g0436300 = any of LOC110879780, LOC110912878
  CPK5/Ca2+/WRKY complex = complex of CPK5/Ca2+ complex, Homologues of Os06g0649000
  CPK5/Ca2+ complex = complex of Homologues of OS02G0685900, Ca2+
  Homologues of OS02G0685900 = any of LOC110882744, LOC110871882, LOC110918063, LOC110865963, LOC110912477, HanXRQr2_Chr07g0293881, LOC110911650
  Homologues of Os06g0649000 = any of LOC110930168, LOC110915202, LOC110922861, LOC110880030, LOC110901781

(8) Transcription of WRKY 13
Outputs: Homologues of OsWRKY13
Compartment: nucleoplasm
Where:
  Homologues of OsWRKY13 = any of LOC110911726, LOC110937240, LOC110919788
Followed by: step 9

(9) Transcription of WRKY42
Outputs: Homologues of WRKY42
Compartment: nucleoplasm
Inhibited by: Homologues of OsWRKY13
Where:
  Homologues of WRKY42 = any of LOC110894011, LOC110886183

(10) Cu2+ Salicylic acid activate NPR3/NPR4
Equation: Homologues of OsNH3/OsNH2/NPR3/NPR4 Like (OS01G0767900) + Cu2+ + ST → activated NPR3/NPR4
Compartment: cytosol
Where:
  Homologues of OsNH3/OsNH2/NPR3/NPR4 Like (OS01G0767900) = any of LOC110898811, LOC110895575
  activated NPR3/NPR4 = complex of Cu2+, ST, Homologues of OsNH3/OsNH2/NPR3/NPR4 Like (OS01G0767900)
Followed by: step 11

(11) Proteasomal degradation of OsNH1/NPR1 like
Inputs: LOC110893723
Compartment: cytosol
Positive regulators: activated NPR3/NPR4

(12) Homologous recombination DNA repair (BRCA2A like)
Equation: LOC110912213 + DNA breakage → Homologous recombination/ DNA repair
Compartment: nucleoplasm

(13) Homologous recombiantion DNA repair (RAD51)
Equation: LOC110937993 + DNA breakage → Homologous recombination/ DNA repair
Compartment: nucleoplasm
Positive regulators: salicylate

Genes (40): HanXRQr2_Chr07g0293881, LOC110865794, LOC110865963, LOC110871882, LOC110878379, LOC110879780, LOC110880030, LOC110882744, LOC110886183, LOC110886215, LOC110893723, LOC110894011, LOC110895575, LOC110895842, LOC110897411, LOC110898101, LOC110898811, LOC110901781, LOC110907858, LOC110908345, LOC110911650, LOC110911726, LOC110912213, LOC110912477, LOC110912878, LOC110915202, LOC110915849, LOC110916842, LOC110918063, LOC110919465, LOC110919788, LOC110922861, LOC110923056, LOC110926289, LOC110926719, LOC110930168, LOC110937240, LOC110937993, LOC110940219, LOC110941662

These steps make up the pathway: Salicylic acid signaling
Plant Reactome R-HAN-6788019

Part of: Hormone signaling, transport, and metabolism